EMBL GEMs Mycetocola saprophilus NRRL B 24119: Glutamate metabolism
Organism: Mycetocola saprophilus NRRL B 24119
5 reactions and 6 genes.
The model file names no subsystems; reactions are grouped by the subsystem or pathway that their identifiers have in BiGG, VMH, KEGG or MetaCyc, so a group may be only a fragment of its pathway.

- ATP + L-Glutamate + Ammonium => ADP + L-Glutamine + H+ + Phosphate in the cytosol. Glutamine synthetase (EC 6.3.1.2), encoded by WP_030143603.1.
- L-Glutamine + H2O => L-Glutamate + Ammonium in the cytosol. Glutaminase (EC 6.3.5.5), encoded by WP_081863834.1.
- L-Glutamate + H+ => 4-Aminobutanoate + CO2 in the cytosol. Glutamate Decarboxylase (EC 4.1.1.15), encoded by WP_051701924.1.
- L-Glutamate + H2O + Nicotinamide adenine dinucleotide phosphate <=> 2-Oxoglutarate + H+ + Nicotinamide adenine dinucleotide phosphate - reduced + Ammonium in the cytosol. Glutamate dehydrogenase (NADP) (EC 1.4.1.4), encoded by WP_030149393.1.
- 2-Oxoglutarate + L-Glutamine + H+ + Nicotinamide adenine dinucleotide phosphate - reduced => 2 L-Glutamate + Nicotinamide adenine dinucleotide phosphate in the cytosol. Glutamate synthase (NADPH) (EC 1.4.1.13), encoded by WP_030143526.1 and WP_030143527.1.